Carbohydrate-active enzymes of one genome, by CAZy family (locus or protein name [GenBank protein]).
Glycoside Hydrolases (GH) in 109 proteins; GlycosylTransferases (GT) in 68 proteins; Polysaccharide Lyases (PL) in 8 proteins; Carbohydrate Esterases (CE) in 10 proteins; Auxiliary Activitys (AA) in 6 proteins; Carbohydrate-Binding Modules (CBM) in 36 proteins

GH1
  H9W91_14080 [QUI31868.1]
  H9W91_12935 [QUI31664.1]
GH2
  H9W91_34680 [QUI35400.1]
  H9W91_32935 [QUI35110.1]
  H9W91_29600 [QUI34545.1]
  H9W91_13755 [QUI31812.1]
GH3
  H9W91_13890 [QUI35838.1]
  H9W91_31640 [QUI34895.1]
  H9W91_25300 [QUI33809.1]
  H9W91_32715 [QUI35071.1]
  H9W91_02580 [QUI29869.1]
GH3+CBM6
  H9W91_31065 [QUI34795.1]
GH4
  H9W91_03780 [QUI30070.1]
  H9W91_31840 [QUI34930.1]
  H9W91_13635 [QUI31791.1]
GH5
  H9W91_32990 [QUI35116.1]
  H9W91_31030 [QUI36170.1]
GH5+CBM10
  H9W91_34690 [QUI35402.1]
GH6
  H9W91_00825 [QUI35596.1]
  H9W91_31035 [QUI34791.1]
  H9W91_10285 [QUI35785.1]
  H9W91_14315 [QUI31906.1]
  H9W91_26075 [QUI33939.1]
GH10
  H9W91_00665 [QUI29557.1]
GH10+CBM13+GH62
  H9W91_00945 [QUI29600.1]
GH10+CBM2
  H9W91_01465 [QUI29679.1]
GH13
  H9W91_11540 [QUI31427.1]
  H9W91_29385 (TreY) [QUI34507.1]
  H9W91_33855 [QUI35257.1]
  H9W91_26245 [QUI33969.1]
  H9W91_05445 [QUI30360.1]
  H9W91_05440 (TreS) [QUI30359.1]
  H9W91_33750 [QUI35241.1]
  H9W91_26240 (TreS) [QUI33968.1]
  H9W91_33865 [QUI35259.1]
GH13+CBM41+CBM41
  H9W91_33755 [QUI35242.1]
GH15
  H9W91_09205 [QUI31013.1]
  H9W91_09550 [QUI31068.1]
GH16
  H9W91_05565 [QUI30380.1]
  H9W91_03075 [QUI29946.1]
  H9W91_03455 [QUI30012.1]
GH18
  H9W91_27490 [QUI36095.1]
  H9W91_06985 [QUI30636.1]
  H9W91_06405 [QUI30532.1]
  H9W91_14085 [QUI31869.1]
  H9W91_33345 [QUI35171.1]
GH18+CBM5
  H9W91_07065 [QUI30649.1]
GH20
  H9W91_14015 [QUI31856.1]
  H9W91_23460 [QUI33489.1]
  H9W91_14755 [QUI31981.1]
GH23
  H9W91_18035 [QUI35919.1]
  H9W91_18345 [QUI32601.1]
GH25
  H9W91_26330 [QUI33985.1]
  H9W91_25540 [QUI33849.1]
GH27+CBM51
  H9W91_05955 [QUI30448.1]
GH31
  H9W91_31070 (YicI) [QUI34796.1]
  H9W91_06765 [QUI30597.1]
GH33
  H9W91_31480 [QUI34868.1]
  H9W91_11680 [QUI31454.1]
GH35
  H9W91_10485 [QUI31233.1]
GH36
  H9W91_32370 [QUI35014.1]
GH38
  H9W91_29675 [QUI34558.1]
  H9W91_32995 [QUI35117.1]
GH39
  H9W91_08945 [QUI30968.1]
GH42
  H9W91_31045 [QUI34793.1]
GH43
  H9W91_31095 [QUI34801.1]
GH43+CBM91
  H9W91_31005 [QUI36169.1]
GH46
  H9W91_30170 [QUI36151.1]
GH51
  H9W91_31090 [QUI34800.1]
GH64
  H9W91_32070 [QUI36198.1]
GH65+CBM32
  H9W91_03475 [QUI30016.1]
GH74
  H9W91_31025 [QUI34790.1]
GH77
  H9W91_33780 (MalQ) [QUI35246.1]
  H9W91_13590 (MalQ) [QUI31783.1]
GH84+CBM32
  H9W91_13600 [QUI35834.1]
GH89+CBM108
  H9W91_11505 [QUI31421.1]
GH95
  H9W91_33655 [QUI35225.1]
GH101
  H9W91_10490 [QUI31234.1]
GH109
  H9W91_05115 [QUI30307.1]
GH114
  H9W91_04415 [QUI30181.1]
  H9W91_03755 [QUI30065.1]
GH176
  H9W91_28160 [QUI34293.1]
GH178
  H9W91_12045 [QUI31509.1]
GH184
  H9W91_24755 [QUI33716.1]
GHnc
  H9W91_24950 [QUI33749.1]
  H9W91_09390 [QUI31041.1]
  H9W91_24150 [QUI33610.1]
  H9W91_10360 [QUI31211.1]
  H9W91_03900 [QUI30094.1]
  H9W91_07300 [QUI30685.1]
  H9W91_20570 [QUI32980.1]
  H9W91_12105 [QUI35814.1]
  H9W91_15420 [QUI32100.1]
GHnc+CBM50
  H9W91_32885 [QUI35101.1]
  H9W91_15725 [QUI32150.1]
  H9W91_09110 [QUI30995.1]
  H9W91_15730 [QUI32151.1]
GT1
  H9W91_29445 (MgT) [QUI34519.1]
  H9W91_29995 [QUI34615.1]
  H9W91_13005 [QUI31677.1]
  H9W91_34290 [QUI35330.1]
GT2
  H9W91_05795 [QUI30419.1]
  H9W91_08925 [QUI30965.1]
  H9W91_20695 [QUI33002.1]
  H9W91_06955 [QUI30631.1]
  H9W91_19000 [QUI32710.1]
  H9W91_20470 [QUI32964.1]
  H9W91_14945 [QUI32015.1]
  H9W91_35665 [QUI35568.1]
  H9W91_15020 [QUI35861.1]
  H9W91_26065 [QUI36069.1]
  H9W91_14305 [QUI31904.1]
  H9W91_32845 [QUI35093.1]
  H9W91_28560 [QUI34361.1]
  H9W91_23540 [QUI33503.1]
  H9W91_15275 [QUI32074.1]
  H9W91_15030 [QUI32029.1]
  H9W91_29795 [QUI34580.1]
  H9W91_14965 [QUI32017.1]
GT4
  H9W91_32900 (GlgA) [QUI35104.1]
  H9W91_17710 (MshA) [QUI32494.1]
  H9W91_28635 [QUI34374.1]
  H9W91_28595 [QUI34368.1]
  H9W91_29815 [QUI34584.1]
  H9W91_09230 [QUI31018.1]
  H9W91_07800 [QUI30779.1]
  H9W91_12495 [QUI31585.1]
  H9W91_12055 [QUI31511.1]
  H9W91_14940 [QUI32014.1]
  H9W91_20585 [QUI32983.1]
  H9W91_09095 [QUI30993.1]
  H9W91_24935 [QUI33747.1]
  H9W91_20610 [QUI32987.1]
  H9W91_11090 [QUI31344.1]
GT9
  H9W91_29830 (fragment) [QUI36141.1]
  H9W91_29805 [QUI34582.1]
  H9W91_29850 (fragment) [QUI34589.1]
GT20
  H9W91_17135 [QUI32394.1]
GT28
  H9W91_10835 (MurG) [QUI31298.1]
GT35
  H9W91_26260 (GlgP) [QUI33972.1]
GT39
  H9W91_16000 [QUI32199.1]
GT51
  H9W91_20930 [QUI33044.1]
  H9W91_24190 [QUI33617.1]
  H9W91_16375 [QUI32257.1]
  H9W91_19535 [QUI32802.1]
  H9W91_14495 [QUI35854.1]
GT81
  H9W91_17130 [QUI35906.1]
GT87
  H9W91_13160 [QUI31704.1]
  H9W91_12125 [QUI31523.1]
  H9W91_17000 (fragment) [QUI35903.1]
GT89
  H9W91_13750 [QUI31811.1]
GT119
  H9W91_10840 (FtsW) [QUI31299.1]
  H9W91_13305 (RodA) [QUI31730.1]
  H9W91_19775 [QUI32843.1]
  H9W91_25610 [QUI33860.1]
GT121
  H9W91_20600 [QUI32985.1]
GTnc
  H9W91_32290 [QUI36203.1]
  H9W91_09065 [QUI30988.1]
  H9W91_15015 [QUI32027.1]
  H9W91_33795 [QUI36243.1]
  H9W91_23715 [QUI33533.1]
  H9W91_15215 [QUI32063.1]
  H9W91_08930 [QUI35754.1]
  H9W91_29810 [QUI34583.1]
PL1
  H9W91_32515 [QUI35038.1]
  H9W91_31020 [QUI34789.1]
PL1+CE8
  H9W91_04535 [QUI30204.1]
PL3
  H9W91_31085 [QUI34799.1]
PL8
  H9W91_29605 [QUI34546.1]
PL12
  H9W91_28610 [QUI34369.1]
PL31
  H9W91_10330 [QUI31205.1]
PLnc
  H9W91_17700 [QUI32492.1]
CE4
  H9W91_29740 [QUI36140.1]
  H9W91_33070 [QUI35130.1]
  H9W91_02755 [QUI29898.1]
CE4+GT2
  H9W91_14840 [QUI31997.1]
CE7
  H9W91_32880 [QUI35100.1]
CE9
  H9W91_17165 (NagA) [QUI32399.1]
CE12
  H9W91_31015 [QUI34788.1]
CE14
  H9W91_23915 (McA) [QUI33568.1]
  H9W91_24690 (MshB) [QUI33705.1]
AA10
  H9W91_14285 [QUI31901.1]
  H9W91_00815 [QUI29581.1]
  H9W91_09000 [QUI30977.1]
  H9W91_01385 [QUI29667.1]
  H9W91_03235 [QUI29973.1]
AA10+CBM2
  H9W91_00820 [QUI29582.1]
CBM2+GH18
  H9W91_25900 [QUI36066.1]
CBM5+GH19
  H9W91_32705 [QUI35069.1]
CBM6
  H9W91_31535 [QUI34879.1]
  H9W91_32460 [QUI35029.1]
CBM12
  H9W91_26285 [QUI33977.1]
CBM20
  H9W91_00165 [QUI29482.1]
CBM32+GH92+CBMnc
  H9W91_28945 (fragment) [QUI34429.1]
CBM35
  H9W91_35470 [QUI36276.1]
  H9W91_17180 [QUI32402.1]
CBM42
  H9W91_00940 [QUI29599.1]
CBM48+GH13
  H9W91_05430 (GlgB) [QUI30357.1]
  H9W91_33870 (PulA) [QUI36246.1]
  H9W91_26230 (GlgB) [QUI33966.1]
  H9W91_26295 (GlgX) [QUI33979.1]
  H9W91_05455 (GlgX) [QUI30361.1]
  H9W91_29375 (TreZ) [QUI34505.1]
  H9W91_29390 (GlgX) [QUI34508.1]
CBM50
  H9W91_17330 [QUI32426.1]
CBM50+GHnc
  H9W91_02970 [QUI29931.1]

This is Streptomyces alfalfae XN-04.